Organism: Aquilegia oxysepala
Source: MapMan bin assignment (PLAZA 5.0)

Shuttling factor (2):
Aqoxy3G00319, Aqoxy7G03274

Shuttling factor (1):
Aqoxy4G02317

Shuttling factor (2):
Aqoxy5G01032, Aqoxy6G01689

MapMan bin: Protein homeostasis > ubiquitin-proteasome system > membrane-associated protein degradation > ER-associated protein degradation (ERAD) > delivery to proteasome
Identifier: 19.2.4.2.4
Parent bin: Protein homeostasis > ubiquitin-proteasome system > membrane-associated protein degradation > ER-associated protein degradation (ERAD)
Child terms with annotated genes: Protein homeostasis > ubiquitin-proteasome system > membrane-associated protein degradation > ER-associated protein degradation (ERAD) > delivery to proteasome > ubiquitin shuttling factor (RAD23) (2); Protein homeostasis > ubiquitin-proteasome system > membrane-associated protein degradation > ER-associated protein degradation (ERAD) > delivery to proteasome > ubiquitin shuttling factor (DDI1) (1); Protein homeostasis > ubiquitin-proteasome system > membrane-associated protein degradation > ER-associated protein degradation (ERAD) > delivery to proteasome > ubiquitin shuttling factor (DSK2) (2)
